Protoporphyrin-IX biosynthesis in Stegodyphus mimosarum

Class: Porphyrin-containing compound metabolism. Proteins placed by automatic annotation (unreviewed entries).

Sub-pathway: coproporphyrinogen-III from 5-aminolevulinate
Step 1 of 4: porphobilinogen synthase (EC 4.2.1.24). Genes: X975_23384 (A0A087TTU6)
  2 5-aminolevulinate = porphobilinogen + 2 H2O + H(+) [RHEA:24064]
Step 3 of 4: uroporphyrinogen-III synthase (EC 4.2.1.75). Genes: X975_16108 (A0A087UIM6)
  hydroxymethylbilane = uroporphyrinogen III + H2O [RHEA:18965]
Step 4 of 4: uroporphyrinogen decarboxylase (EC 4.1.1.37). Genes: X975_21315 (A0A087UL05)
  uroporphyrinogen III + 4 H(+) = coproporphyrinogen III + 4 CO2 [RHEA:19865]

Sub-pathway: protoporphyrin-IX from protoporphyrinogen-IX
Step 1 of 1: protoporphyrinogen oxidase (EC 1.3.3.4). Genes: X975_10812 (A0A087UXZ5)
  protoporphyrinogen IX + 3 O2 = protoporphyrin IX + 3 H2O2 [RHEA:25576]

Not placed at a step:
Other members. Genes: X975_26221 (A0A087TRQ7), X975_12124 (A0A087U3F1)
